GPCR ligand binding

Organism: Canis familiaris
Source: Reactome R-CFA-500792

Inferred computationally, by protein orthology, from the curated human pathway; names of forms and residue numbers follow that pathway's proteins.

References, PMID: 15251227, 12761335, 12688373

Part of: Signaling by GPCR
Contains the pathways:
- Class A/1 (Rhodopsin-like receptors)
- Class B/2 (Secretin family receptors)
- Class C/3 (Metabotropic glutamate/pheromone receptors)

Members (sub-pathways included) (352): 10694, 1175, 1177, 1188, 1190, 2182, 2213, 3860, 3877, 3879, 3884, 3902, 5585, 8967, 9208, 9250, A0A8I3MKX3, A0A8I3NAA7, A0A8I3NGZ9, A0A8I3Q141, A0A8I3RYN2, A0A8I3SA57, ACKR1, ACKR4, ADCYAP1, ADCYAP1R1, ADGRE1, ADGRE3, ADGRE5, ADM, ADM2, ADORA1, ADORA2A, ADORA3, ADRA1A, ADRA1B, ADRA1D, ADRA2A, ADRA2B, ADRA2C, ADRB1, ADRB2, ADRB3, AGT, AGTR1, AGTR2, ANXA1, APP, AVP, AVPR1A, AVPR1B, AVPR2, BDKRB1, BDKRB2, BRS3, C3, C3AR1, C5, C5AR1, C5AR2, CAFA-T2R43, CALCA, CALCR, CALCRL, CASR, CCL19, CCL23, CCL25, CCL28, CCR10, CCR7, CCR9, CCRL2, CD55, CGA, CHRM1, CHRM2, CHRM3, CHRM4, CHRM5, CMKLR1, CNR2, CRH, CRHBP, CRHR1, CRHR2, CRSP-3, CX3CL1, CX3CR1, CXCL10, CXCL11, CXCL13, CXCL16, CXCL8, CXCR2, CXCR3, CXCR5, CXCR6, CYSLTR1, CYSLTR2, DRD1, DRD2, DRD3, DRD5, ECE1, ECE2, EDN1, EDN2, EDN3, EDNRA, EDNRB, F2, F2R, F2RL1, F2RL2, F2RL3, FFAR1, FFAR2, FPR, FSHB, FSHR, GABBR1, GABBR2, GAL, GALR1, GALR2, GALR3, GCG, GCGR, GHRH, GHRHR, GIP, GIPR, GLP1R, GLP2R, GNAS, GNB1, GNB2, GNB3, GNB4, GNB5, GNG11, GNG13, GNG2, GNG3, GNG4, GNG8, GNGT1, GNGT2, GNRH1, GNRHR, GPBAR1, GPER1, GPHA2, GPHB5, GPR132, GPR143, GPR17, GPR18, GPR183, GPR31, GPR35, GPR37, GPR37L1, GPR39, GPR55, GPR68, GPRC6A, GRM1, GRM2, GRM3, GRM4, GRM5, GRM6, GRM7, GRM8, GRP, GRPR, HCAR1, HCAR2, HCRT, HCRTR1, HCRTR2, HRH1, HRH2, HRH3, HRH4, HTR1A, HTR1B, HTR1D, HTR1E, HTR1F, HTR2A, HTR2B, HTR2C, HTR4, HTR5A, HTR6, HTR7, IAPP, INSL3, KEL, KISS1R, KNG1, Kiss1, LOC100682759, LOC106557449, LOC119865171, LOC119877015, LOC484897, LPAR1, LPAR2, LPAR3, LPAR4, LPAR5, LPAR6, LTB4R2, MC2R, MC3R, MC4R, MC5R, MCHR1, MCHR2, MLN, MLNR, MTNR1A, MTNR1B, NLN, NMB, NMBR, NMS, NMU, NMUR1, NMUR2, NPB, NPBWR1, NPS, NPSR1, NPY, NPY1R, NPY4R, NPY5R, NTS, NTSR1, NTSR2, OPN1LW, OPN1SW, OPN3, OPN4, OPN5, OPRD1, OPRK1, OPRM1, OXER1, OXGR1, OXT, OXTR, P2RY1, P2RY10, P2RY11, P2RY12, P2RY14, P2RY2, P2RY6, PDYN, PENK, PLPPR1, PLPPR2, PLPPR3, PLPPR4, PLPPR5, PMCH, POMC, PPBP, PPY, PRLH, PRLHR, PROK1, PROK2, PROKR1, PSAP, PTAFR, PTGDR, PTGDR2, PTGER1, PTGER3, PTGER4, PTGFR, PTGIR, PTH, PTH1R, PTH2, PTH2R, PTHLH, PYY, QRFP, QRFPR, RAMP1, RAMP2, RAMP3, RGR, RHO, RLN2, RLN3, RRH, RXFP1, RXFP2, RXFP3, S1PR1, S1PR2, S1PR3, S1PR4, S1PR5, SCT, SCTR, SST, SSTR1, SSTR2, SSTR3, SSTR5, SUCNR1, TAC1, TAC3, TACR1, TACR2, TACR3, TAS1R1, TAS1R3, TAS2R1, TAS2R10, TAS2R3, TAS2R38, TAS2R39, TAS2R4, TAS2R40, TAS2R41, TAS2R42, TAS2R5, TAS2R7, TBXA2R, TRH, TRHR, TSHB, TSHR, UCN, UCN3, UTS2B, UTS2R, VIP, VIPR1, VIPR2, XK